Propanoate metabolism in Ailuropoda melanoleuca
Subsystem of 9646 (GEMsforTrophicLevels), a genome-scale metabolic model of Ailuropoda melanoleuca. It holds 23 reactions and 39 genes.

1. HMR_0153, EC 6.2.1.17, 6.2.1.1, 3.1.2.2
   ATP + CoA + propanoate → AMP + PPi + propanoyl-CoA  (cytosol)
   Genes: ACSS2 or LOC100463551 or ACSS1
   Evidence: PMID 11013297, 10843999, 11150295, 1924964, 2009071, 7341659

2. HMR_4331, EC 6.2.1.17, 6.2.1.1
   AMP + H+ + propanoyl-CoA ⇌ CoA + propinol adenylate  (cytosol)
   Genes: ACSS2 or LOC100463551 or ACSS1
   Evidence: PMID 10843999, 1924964, 2009071, 2884217, 7341659

3. HMR_8078
   H2O + OAA + propanoyl-CoA → 2-methylcitrate + CoA + H+  (cytosol)

4. HMR_3800, EC 1.2.7.2
   2-oxobutyrate + CoA + NAD+ → CO2 + NADH + propanoyl-CoA  (mitochondria)
   Genes: DBT and BCKDHA and BCKDHB and DLD
   Evidence: PMID 2649080, 283398, 3718468, 9381974

5. HMR_3212, EC 1.3.99.3
   FAD + propanoyl-CoA → acrylyl-CoA + FADH2  (mitochondria)
   Genes: ACADM or ACADSB or ACAD8 or ACADS or ACAD9 or ACAD11

6. HMR_3797, EC 6.2.1.17
   AMP + PPi + propanoyl-CoA ⇌ ATP + CoA + propanoate  (mitochondria)
   Genes: ACSS2 or LOC100463551 or ACSS1
   Evidence: PMID 10843999, 11150295, 1924964, 2009071, 7341659

7. HMR_4460, EC 6.2.1.1, 6.2.1.17
   ATP + H+ + propanoate ⇌ PPi + propinol adenylate  (mitochondria)
   Genes: ACSS2 or LOC100463551 or ACSS1
   Evidence: PMID 10843999, 1924964, 2009071, 2884217, 7341659

8. Formation of 2-Methyl-3-Oxo-Valeryl Coa (2M3OVCOAm), EC 2.3.1.9
   2 propanoyl-CoA ⇌ CoA + 2-Methyl-3-Oxo-Valeryl Coenzyme A  (mitochondria)
   Genes: ACAT1

9. Formation of 2-Methyl-3-Oxo-Valerate (2M3OVACm)
   H2O + 2-Methyl-3-Oxo-Valeryl Coenzyme A → CoA + H+ + 2-Methyl-3-Oxo-Valerate  (mitochondria)

10. HMR_4105, EC 4.1.1.9
   H+ + malonyl-CoA → acetyl-CoA + CO2  (cytosol)
   Genes: MLYCD
   Evidence: PMID 101148, 10455107, 15003260, 4180063, 4731972, 5578610, 9869665

11. HMR_4106, EC 4.1.1.9
   H+ + malonyl-CoA → acetyl-CoA + CO2  (mitochondria)
   Genes: MLYCD
   Evidence: PMID 101148, 10455107, 15003260, 4180063, 4731972, 5578610, 9869665

12. HMR_4107, EC 4.1.1.9
   H+ + malonyl-CoA → acetyl-CoA + CO2  (peroxisome)
   Genes: MLYCD
   Evidence: PMID 101148, 10455107, 15003260, 4180063, 4731972, 5578610, 9869665

13. HMR_4459, EC 6.2.1.1, 6.2.1.17
   ATP + H+ + propanoate → PPi + propinol adenylate  (cytosol)
   Genes: ACSS2 or LOC100463551 or ACSS1
   Evidence: PMID 10843999, 1924964, 2009071, 2884217, 7341659

14. HMR_4464, EC 4.1.1.4
   acetoacetate + H+ → acetone + CO2  (mitochondria)
   Evidence: PMID 4076528, 4624981, 963888

15. HMR_4741, EC 3.1.2.4
   3-hydroxypropionyl-CoA + H2O → CoA + H+ + hydracrylate  (mitochondria)
   Genes: HIBCH
   Evidence: PMID 10989434, 8188708, 8824301

16. HMR_4497, EC 1.1.1.59
   hydracrylate + NAD+ → 3-oxopropanoate + H+ + NADH  (mitochondria)
   Genes: DHCR24
   Evidence: PMID 13672942

17. HMR_4282, EC 1.2.1.18, 1.2.1.27
   3-oxopropanoate + CoA + NAD+ → acetyl-CoA + CO2 + NADH  (mitochondria)
   Genes: ALDH6A1
   Evidence: PMID 10989432, 1527093, 2768248, 4285894

18. 3-Oxopropionyl Coenzyme A:NAD+ Oxidoreductase (HMR_9803)
   2 H+ + malonyl-CoA + NADPH ⇌ H2O + NADP+ + 3-oxopropionyl-CoA  (mitochondria)

19. HMR 9804 (HMR_9804), EC 1.1.1.-
   3-hydroxypropionyl-CoA + NADP+ ⇌ H+ + NADPH + 3-oxopropionyl-CoA  (mitochondria)
   Genes: HSD17B8 or RDH10 or MDH1B or HSD17B11 or RDH13 or SDR42E2 or SDR9C7 or HTATIP2 or SDR16C5 or HSD3B7 or RDH12 or WWOX or HSD11B1L or CBR4 or ADH5 or HSD17B14 or CTBP1 or HSD11B2 or SDR42E1 or ENSAMEG00000026637 or ENSAMEG00000031215

20. 3-Hydroxypropionate Dehydrogenase (3HPPD), EC 1.1.1.59
   NAD+ + hydracrylate ⇌ H+ + NADH + 3-oxopropanoate  (cytosol)
   Evidence: PMID 4507604

21. Acetate Coenzyme A Ligase (ADP-Forming) (ACCOAL), EC 6.2.1.13
   ATP + CoA + propanoate → ADP + Pi + propanoyl-CoA  (cytosol)
   Genes: ACSS2
   Evidence: PMID 10843999

22. 2-Methylisocitrate Dehydratase (MICITDr), EC 4.2.1.99
   H2O + (Z)-But-2-Ene-1,2,3-Tricarboxylate ⇌ (2S,3R)-3-Hydroxybutane-1,2,3-Tricarboxylate  (cytosol)
   Evidence: PMID 7675781, 856801

23. Formation of 2-Methyl-3-Hydroxy-Valerate (2M3HVACc)
   H+ + NADH + 2-Methyl-3-Oxo-Valerate ⇌ NAD+ + 2-Methyl-3-Hydroxy-Valerate  (cytosol)

Genes: ACSS2, LOC100463551, ACSS1, ACADM, ACADSB, ACAD8, ACADS, ACAD9, ACAD11, DBT, BCKDHA, BCKDHB, DLD, MLYCD, ALDH6A1, DHCR24, HIBCH, HSD17B8, RDH10, MDH1B, HSD17B11, RDH13, SDR42E2, SDR9C7, HTATIP2, SDR16C5, HSD3B7, RDH12, WWOX, HSD11B1L, CBR4, ADH5, HSD17B14, CTBP1, HSD11B2, SDR42E1, ENSAMEG00000026637, ENSAMEG00000031215, ACAT1